# Efferocytosis - Torulaspora globosa
KEGG pathway tgb04148
Organism: Torulaspora globosa (Eukaryotes > Fungi > Ascomycetes > Saccharomycetes)
Projected from a reference pathway through KEGG orthologs, so not all of it need apply to this organism.
Class: Cellular Processes > Transport and catabolism

[Interactions and regulation (reference wiring, genes placed by orthology)]
- HG536_0F03950 [DRS2] binds HG536_0A09480 [TMEM30]/HG536_0E00360 [TMEM30].
- HG536_0F03950 [DRS2] changes state to Phosphatidylserine.
- HG536_0F01710 [RAB5B] binds HG536_0D04990 [VPS3] group (HG536_0D04990 [VPS3], HG536_0D04240 [VPS8], HG536_0D01470 [VPS11], HG536_0H01480 [VPS16], HG536_0C00970 [VPS18], HG536_0E01790 [VPS33A]).
- HG536_0F01940 [DUSP2S] inhibits HG536_0D02470 [ERK]/HG536_0F02790 [ERK].
- HG536_0E00710 [PQLC2]/HG536_0G02060 [PQLC2] changes state to L-Arginine.
- HG536_0D01470 [VPS11] group (HG536_0D01470 [VPS11], HG536_0H01480 [VPS16], HG536_0C00970 [VPS18], HG536_0E01790 [VPS33A], HG536_0E01950 [VPS39], HG536_0H03240 [VPS41]) binds HG536_0H04550 [RAB7A].

[Genes]
- HG536_0H04320: uncharacterized protein [K04718; EC 2.7.1.91]
- HG536_0D02470: uncharacterized protein [K04371; EC 2.7.11.24]
- HG536_0F02790: uncharacterized protein [K04371; EC 2.7.11.24]
- HG536_0C01520: uncharacterized protein [K04441; EC 2.7.11.24]
- HG536_0F01940: uncharacterized protein [K04459; EC 3.1.3.16, 3.1.3.48]
- HG536_0F03950: uncharacterized protein [K14802; EC 7.6.2.1]
- HG536_0A09480: uncharacterized protein [K26935]
- HG536_0E00360: uncharacterized protein [K26935]
- HG536_0F01710: uncharacterized protein [K07888]
- HG536_0D04990: uncharacterized protein [K20177]
- HG536_0D04240: uncharacterized protein [K20178]
- HG536_0D01470: uncharacterized protein [K20179]
- HG536_0H01480: uncharacterized protein [K20180]
- HG536_0C00970: uncharacterized protein [K20181]
- HG536_0E01790: uncharacterized protein [K20182]
- HG536_0E01950: uncharacterized protein [K20183]
- HG536_0H03240: uncharacterized protein [K20184]
- HG536_0H04550: uncharacterized protein [K07897; EC 3.6.5.2]
- HG536_0E00710: uncharacterized protein [K23678]
- HG536_0G02060: uncharacterized protein [K23678]
- HG536_0A07010: uncharacterized protein [K01476; EC 3.5.3.1]
- HG536_0E02030: uncharacterized protein [K01581; EC 4.1.1.17]
- HG536_0G03720: uncharacterized protein [K00411; EC 7.1.1.8]
- HG536_0A03560: uncharacterized protein [K01052; EC 3.1.1.13]
